Organism: Alicyclobacillus acidocaldarius subsp. acidocaldarius DSM 446. Proteins placed by automatic annotation (unreviewed entries).

Sub-pathway: propanoate from L-threonine
Step 1 of 4: threonine ammonia-lyase (EC 4.3.1.19). Genes: Aaci_0801 (C8WU81)
  L-threonine = 2-oxobutanoate + NH4(+) [RHEA:22108]

Pathway: L-threonine degradation via propanoate pathway (amino-acid degradation) in Alicyclobacillus acidocaldarius subsp. acidocaldarius DSM 446.
